AMP biosynthesis via de novo pathway in Tenebrio molitor

Class: Purine metabolism. Proteins placed by automatic annotation (unreviewed entries).

Sub-pathway: AMP from IMP
Step 1 of 2: adenylosuccinate synthase (EC 6.3.4.4). Genes: GEV33_014192 (A0A8J6GYS0)
  IMP + L-aspartate + GTP = N(6)-(1,2-dicarboxyethyl)-AMP + GDP + phosphate + 2 H(+) [RHEA:15753]
